Organism: Actinomyces radicidentis. Proteins placed by automatic annotation (unreviewed entries).

Sub-pathway: sn-glycerol 3-phosphate from glycerol
Step 1 of 1: glycerol kinase (EC 2.7.1.30). Genes: glpK (AXF14_06890, A0A0X8JEG3)
  glycerol + ATP = sn-glycerol 3-phosphate + ADP + H(+) [RHEA:21644]

Pathway: glycerol degradation via glycerol kinase pathway (polyol metabolism) in Actinomyces radicidentis.
